Peptidoglycan biosynthesis in Bifidobacterium platyrrhinorum

Class: Cell wall biogenesis. Proteins placed by automatic annotation (unreviewed entries).

Member: D-alanine--D-alanine ligase (EC 6.3.2.4). Genes: ddl (GFD21_09080, A0A6L9SVL9)
  2 D-alanine + ATP = D-alanyl-D-alanine + ADP + phosphate + H(+) [RHEA:11224]
Member: UDP-N-acetylmuramate dehydrogenase (EC 1.3.1.98). Genes: murB (GFD21_04390, A0A6L9SR52)
  UDP-N-acetyl-alpha-D-muramate + NADP(+) = UDP-N-acetyl-3-O-(1-carboxyvinyl)-alpha-D-glucosamine + NADPH + H(+) [RHEA:12248]
Member: glutamate racemase (EC 5.1.1.3). Genes: murI (GFD21_00025, A0A6L9SR15)
  L-glutamate = D-glutamate [RHEA:12813]
Member: UDP-N-acetylmuramoyl-L-alanine--D-glutamate ligase (EC 6.3.2.9). Genes: murD (GFD21_01010, A0A6L9SRJ4)
  UDP-N-acetyl-alpha-D-muramoyl-L-alanine + D-glutamate + ATP = UDP-N-acetyl-alpha-D-muramoyl-L-alanyl-D-glutamate + ADP + phosphate + H(+) [RHEA:16429]
Member: UDP-N-acetylglucosamine 1-carboxyvinyltransferase (EC 2.5.1.7). Genes: murA (GFD21_09065, A0A6L9STK6)
  phosphoenolpyruvate + UDP-N-acetyl-alpha-D-glucosamine = UDP-N-acetyl-3-O-(1-carboxyvinyl)-alpha-D-glucosamine + phosphate [RHEA:18681]
Member: UDP-N-acetylmuramate--L-alanine ligase (EC 6.3.2.8). Genes: murC (GFD21_01025, A0A6L9SPD1)
  UDP-N-acetyl-alpha-D-muramate + L-alanine + ATP = UDP-N-acetyl-alpha-D-muramoyl-L-alanine + ADP + phosphate + H(+) [RHEA:23372]
Member: UDP-N-acetylmuramoyl-tripeptide--D-alanyl-D-alanine ligase (EC 6.3.2.10). Genes: murF (GFD21_01000, A0A6L9ST81)
  D-alanyl-D-alanine + UDP-N-acetyl-alpha-D-muramoyl-L-alanyl-gamma-D-glutamyl-meso-2,6-diaminopimelate + ATP = UDP-N-acetyl-alpha-D-muramoyl-L-alanyl-gamma-D-glutamyl-meso-2,6-diaminopimeloyl-D-alanyl-D-alanine + ADP + phosphate + H(+) [RHEA:28374]
Member: phospho-N-acetylmuramoyl-pentapeptide-transferase (EC 2.7.8.13). Genes: mraY (GFD21_01005, A0A6L9SS76)
  UDP-N-acetyl-alpha-D-muramoyl-L-alanyl-gamma-D-glutamyl-meso-2,6-diaminopimeloyl-D-alanyl-D-alanine + di-trans,octa-cis-undecaprenyl phosphate = di-trans,octa-cis-undecaprenyl diphospho-N-acetyl-alpha-D-muramoyl-L-alanyl-D-glutamyl-meso-2,6-diaminopimeloyl-D-alanyl-D-alanine + UMP [RHEA:28386]
Member: undecaprenyldiphospho-muramoylpentapeptide beta-N-acetylglucosaminyltransferase (EC 2.4.1.227). Genes: murG (GFD21_01020, A0A6L9SQC3)
  di-trans,octa-cis-undecaprenyl diphospho-N-acetyl-alpha-D-muramoyl-L-alanyl-D-glutamyl-meso-2,6-diaminopimeloyl-D-alanyl-D-alanine + UDP-N-acetyl-alpha-D-glucosamine = di-trans,octa-cis-undecaprenyl diphospho-[N-acetyl-alpha-D-glucosaminyl-(1->4)]-N-acetyl-alpha-D-muramoyl-L-alanyl-D-glutamyl-meso-2,6-diaminopimeloyl-D-alanyl-D-alanine + UDP + H(+) [RHEA:31227]
Member: lipid II isoglutaminyl synthase (glutamine-hydrolyzing) (EC 6.3.5.13); glutaminase (EC 3.5.1.2). Genes: gatD (GFD21_03865, A0A6L9SQT0)
  beta-D-GlcNAc-(1->4)-Mur2Ac(oyl-L-Ala-gamma-D-Glu-L-Lys-D-Ala-D-Ala)-di-trans,octa-cis-undecaprenyl diphosphate + L-glutamine + ATP + H2O = beta-D-GlcNAc-(1->4)-Mur2Ac(oyl-L-Ala-D-isoglutaminyl-L-Lys-D-Ala-D-Ala)-di-trans,octa-cis-undecaprenyl diphosphate + L-glutamate + ADP + phosphate + H(+) [RHEA:57928]
  L-glutamine + H2O = L-glutamate + NH4(+) [RHEA:15889]
Member: lipid II isoglutaminyl synthase (glutamine-hydrolyzing) (EC 6.3.5.13). Genes: murT (GFD21_03860, A0A6L9SRV7)
  beta-D-GlcNAc-(1->4)-Mur2Ac(oyl-L-Ala-gamma-D-Glu-L-Lys-D-Ala-D-Ala)-di-trans,octa-cis-undecaprenyl diphosphate + L-glutamine + ATP + H2O = beta-D-GlcNAc-(1->4)-Mur2Ac(oyl-L-Ala-D-isoglutaminyl-L-Lys-D-Ala-D-Ala)-di-trans,octa-cis-undecaprenyl diphosphate + L-glutamate + ADP + phosphate + H(+) [RHEA:57928]
  beta-D-GlcNAc-(1->4)-Mur2Ac(oyl-L-Ala-gamma-D-Glu-L-Lys-D-Ala-D-Ala)-di-trans,octa-cis-undecaprenyl diphosphate + ATP = beta-D-GlcNAc-(1->4)-Mur2Ac(oyl-L-Ala-gamma-D-O-P-Glu-L-Lys-D-Ala-D-Ala)-di-trans,octa-cis-undecaprenyl diphosphate + ADP [RHEA:59488]
  beta-D-GlcNAc-(1->4)-Mur2Ac(oyl-L-Ala-gamma-D-O-P-Glu-L-Lys-D-Ala-D-Ala)-di-trans,octa-cis-undecaprenyl diphosphate + NH4(+) = beta-D-GlcNAc-(1->4)-Mur2Ac(oyl-L-Ala-D-isoglutaminyl-L-Lys-D-Ala-D-Ala)-di-trans,octa-cis-undecaprenyl diphosphate + phosphate + H(+) [RHEA:57932]
Other members. Genes: GFD21_02015 (A0A6L9SPX2), GFD21_05125 (A0A6L9STQ4)
